Organism: Citrus sinensis. PlantSEED functional roles with their genes and reactions; genes were assigned by protein similarity to curated Arabidopsis enzymes.

Glutamate-glyoxylate aminotransferase (EC 2.6.1.4)
  genes: orange1.1g041151m
  2-Oxoglutarate + Glycine <=> L-Glutamate + Glyoxalate
L-alanine:glyoxylate aminotransferase (EC 2.6.1.44)
  genes: orange1.1g041151m, orange1.1g011669m, orange1.1g011777m, orange1.1g015729m
  2-Oxoglutarate + Glycine <=> L-Glutamate + Glyoxalate
  L-Alanine + Glyoxalate <=> Pyruvate + Glycine
Alanine transaminase (EC 2.6.1.2)
  genes: orange1.1g009517m, orange1.1g041151m
  2-Oxoglutarate + L-Alanine <=> Pyruvate + L-Glutamate
Phosphoserine aminotransferase (EC 2.6.1.52)
  genes: orange1.1g043610m
  2-Oxoglutarate + phosphoserine <=> L-Glutamate + 3-Phosphonooxypyruvate
D-3-phosphoglycerate dehydrogenase (EC 1.1.1.95)
  genes: orange1.1g006212m
  NAD + 3-Phosphoglycerate <=> NADH + H+ + 3-Phosphonooxypyruvate
Phosphoserine phosphatase (EC 3.1.3.3)
  genes: orange1.1g025042m
  H2O + phosphoserine => Phosphate + L-Serine
Serine--glyoxylate aminotransferase (EC 2.6.1.45)
  genes: orange1.1g015729m
  Glyoxalate + L-Serine <=> Glycine + Hydroxypyruvate
Low-specificity L-threonine aldolase (EC 4.1.2.48)
  genes: orange1.1g018243m
  L-Threonine <=> Glycine + Acetaldehyde
  L-Allothreonine <=> Glycine + Acetaldehyde
Serine hydroxymethyltransferase (EC 2.1.2.1)
  genes: orange1.1g010058m, orange1.1g018231m, orange1.1g032233m, orange1.1g015658m, orange1.1g012104m, orange1.1g009680m
  H2O + Glycine + 5-10-Methylenetetrahydrofolate <=> L-Serine + Tetrahydrofolate
Serine racemase (EC 5.1.1.18)
  genes: orange1.1g020236m
  L-Serine <=> D-Serine
D-serine dehydratase (EC 4.3.1.18)
  genes: orange1.1g020236m
  D-Serine => NH3 + Pyruvate
5,10-methenyltetrahydrofolate to 5-formyltetrahydrofolate hydrolase
  genes: orange1.1g010058m, orange1.1g018231m, orange1.1g032233m, orange1.1g015658m, orange1.1g012104m, orange1.1g009680m
  H2O + 5-10-Methenyltetrahydrofolate <=> H+ + 5-Formyltetrahydrofolate
Cysteine desulfurase (EC 2.8.1.7), IscS subfamily
  genes: orange1.1g040741m
  2 S-Adenosyl-L-methionine + L-Cysteine + Dethiobiotin => L-Alanine + 2 L-Methionine + BIOT + 2 5'-Deoxyadenosine
Cysteine desulfurase (EC 2.8.1.7), SufS subfamily
  genes: orange1.1g012718m
  L-Cysteine + L-Cysteine-Desulfurases <=> L-Alanine + H+ + Persulfurated-L-cysteine-desulfurases

PlantSEED subsystem: Alanine, serine, glycine metabolism.
Class: Amino acids
MetaCyc pathways covered: L-alanine biosynthesis II; glycine biosynthesis III; D-serine metabolism; L-alanine biosynthesis III; L-serine biosynthesis I